Arginine biosynthesis - Acididesulfobacillus acetoxydans
KEGG pathway aacx00220
Organism: Acididesulfobacillus acetoxydans (Prokaryotes > Bacteria > Clostridia > Acididesulfobacillus)
Projected from a reference pathway through KEGG orthologs, so not all of it need apply to this organism.
Class: Metabolism > Amino acid metabolism

## Ornithine biosynthesis, glutamate => ornithine (module M00028, complete in this genome)
1. L-Glutamate => N-Acetyl-L-glutamate. Acetyl-CoA + L-Glutamate <=> CoA + N-Acetyl-L-glutamate (R00259, EC 2.3.1.1). Catalysed by amino-acid N-acetyltransferase: DEACI_3144; glutamate N-acetyltransferase / amino-acid N-acetyltransferase: DEACI_0928.
2. N-Acetyl-L-glutamate => N-Acetyl-L-glutamate 5-phosphate. ATP + N-Acetyl-L-glutamate <=> ADP + N-Acetyl-L-glutamate 5-phosphate (R02649, EC 2.7.2.8). Catalysed by acetylglutamate kinase: DEACI_0929.
3. N-Acetyl-L-glutamate 5-phosphate => N-Acetyl-L-glutamate 5-semialdehyde. N-Acetyl-L-glutamate 5-semialdehyde + Orthophosphate + NADP+ <=> N-Acetyl-L-glutamate 5-phosphate + NADPH + H+ (R03443, EC 1.2.1.38). Catalysed by N-acetyl-gamma-glutamyl-phosphate reductase: DEACI_0927.
4. N-Acetyl-L-glutamate 5-semialdehyde => N-Acetylornithine. N-Acetylornithine + 2-Oxoglutarate <=> N-Acetyl-L-glutamate 5-semialdehyde + L-Glutamate (R02283, EC 2.6.1.11). Catalysed by acetylornithine/N-succinyldiaminopimelate aminotransferase: DEACI_0930.
5. N-Acetylornithine <=> L-Ornithine. N-Acetylornithine + L-Glutamate <=> L-Ornithine + N-Acetyl-L-glutamate (R02282, EC 2.3.1.35). Catalysed by glutamate N-acetyltransferase / amino-acid N-acetyltransferase: DEACI_0928.

## Arginine biosynthesis, ornithine => arginine (module M00844, complete in this genome)
1. Carbamoyl phosphate + L-Ornithine => L-Citrulline. Carbamoyl phosphate + L-Ornithine <=> Orthophosphate + L-Citrulline (R01398, EC 2.1.3.3). Catalysed by ornithine carbamoyltransferase: DEACI_0934, DEACI_3810.
2. L-Citrulline + L-Aspartate => N-(L-Arginino)succinate. ATP + L-Citrulline + L-Aspartate <=> AMP + Diphosphate + N-(L-Arginino)succinate (R01954, EC 6.3.4.5). Catalysed by argininosuccinate synthase: DEACI_0935.
3. N-(L-Arginino)succinate => L-Arginine + Fumarate. N-(L-Arginino)succinate <=> Fumarate + L-Arginine (R01086, EC 4.3.2.1). Catalysed by argininosuccinate lyase: DEACI_0936.

## Further reactions
* Ammonia => L-Glutamine. ATP + L-Glutamate + Ammonia <=> ADP + Orthophosphate + L-Glutamine (R00253, EC 6.3.1.2). Catalysed by glutamine synthetase: DEACI_1897, DEACI_1898.
* L-Arginine => L-Ornithine + Urea. L-Arginine + H2O <=> L-Ornithine + Urea (R00551, EC 3.5.3.1). Catalysed by arginase: DEACI_0853.
* L-Glutamate <=> Ammonia. L-Glutamate + NAD+ + H2O <=> 2-Oxoglutarate + Ammonia + NADH + H+ (R00243, EC 1.4.1.2, 1.4.1.3). Catalysed by glutamate dehydrogenase: DEACI_4213; glutamate dehydrogenase (NAD(P)+): DEACI_2196.
* Ammonia <=> Carbamoyl phosphate. ATP + Ammonia + HCO3- <=> ADP + Carbamoyl phosphate + H2O (R00150, EC 2.7.2.2). Catalysed by carbamate kinase: DEACI_1602, DEACI_3809.
* L-Glutamate <=> Ammonia. L-Glutamate + NADP+ + H2O <=> 2-Oxoglutarate + Ammonia + NADPH + H+ (R00248, EC 1.4.1.3). Catalysed by glutamate dehydrogenase (NAD(P)+): DEACI_2196.
* 2-Oxoglutarate => L-Glutamate. L-Aspartate + 2-Oxoglutarate <=> Oxaloacetate + L-Glutamate (R00355, EC 2.6.1.1). Catalysed by aspartate aminotransferase: DEACI_2141.

## Modules complete in this genome
* Ornithine biosynthesis, glutamate => ornithine (M00028)
* Arginine biosynthesis, ornithine => arginine (M00844)
